A KEGG organism pathway
Organism: Hippocampus comes (tiger tail seahorse) (Eukaryotes > Animals > Fishes > other Teleostei)
The steps and any description are KEGG's general ones. This genome's genes are matched to them by orthology.

[Interactions and regulation (reference wiring, genes placed by orthology)]
dchs2/dchs1b/109530784 [DCHS1_2] indirectly activates the complex of wwc1 + nf2a/nf2b + frmd6/109516205 [FRMD1].
rassf1 activates stk3.
stk3 activates lats2/lats1 by phosphorylation.
lats2/lats1 inhibits yap1/109509726 [YAP1] by phosphorylation.
rassf6 inhibits stk3.
fat4/109518697 [FAT4]/109528947 [FAT4] indirectly activates the complex of wwc1 + nf2a/nf2b + frmd6/109516205 [FRMD1].
csnk1e indirectly activates the complex of wwc1 + nf2a/nf2b + frmd6/109516205 [FRMD1].
wwc1 indirectly activates the complex of sav1 + stk3.
rassf4a/rassf2a inhibits stk3.
ajuba/wtip/limd1a inhibits sav1 and lats2/lats1.
yap1/109509726 [YAP1] binds tead3b group (tead3b, tead1b, tead3a, tead4, 109520757 [TEAD]).
dchs2/dchs1b/109530784 [DCHS1_2] indirectly activates the complex of wwc1 + nf2a/nf2b.
fat4/109518697 [FAT4]/109528947 [FAT4] indirectly activates the complex of wwc1 + nf2a/nf2b.
csnk1e indirectly activates the complex of wwc1 + nf2a/nf2b.
wwc1 indirectly activates the complex of sav1 + stk3.
lats2/lats1 inhibits yap1/109509726 [YAP1].
pak1 indirectly activates tead3b group.

[Genes]
pak1 (109510807): serine/threonine-protein kinase PAK 1-like [K04409; EC 2.7.11.1]
stk3 (109514570): serine/threonine-protein kinase 3 [K04412]
lats2 (109522139): serine/threonine-protein kinase LATS2 [K08791; EC 2.7.11.1]
lats1 (109528312): serine/threonine-protein kinase LATS1 isoform X1 [K08791; EC 2.7.11.1]
csnk1e (109512392): casein kinase I-like [K08960; EC 2.7.11.1]
csnk1e (109516400): casein kinase I [K08960; EC 2.7.11.1]
tead3b (109507038): transcriptional enhancer factor TEF-5-like [K09448]
109520757: transcriptional enhancer factor TEF-1-like isoform X1 [K09448]
tead1b (109525901): transcriptional enhancer factor TEF-1 isoform X1 [K09448]
tead3a (109528282): transcriptional enhancer factor TEF-5-like [K09448]
tead4 (109529897): transcriptional enhancer factor TEF-3 isoform X1 [K09448]
rassf1 (109510641): Ras association domain-containing protein 1 [K09850]
rassf1 (109522286): Ras association domain-containing protein 1 [K09850]
rassf4a (109516113): Ras association domain-containing protein 2/4 [K09851]
rassf2a (109526115): Ras association domain-containing protein 2/4 [K09851]
rassf6 (109518313): Ras association domain-containing protein 6 [K09854]
dchs2 (109511445): protocadherin-23 [K16507]
dchs1b (109516866): protocadherin-16-like [K16507]
109530784: protocadherin-16-like [K16507]
109518697: LOW QUALITY PROTEIN: protocadherin Fat 3-like [K16669]
109528947: uncharacterized protein LOC109528947 [K16669]
fat4 (109529055): protocadherin Fat 4 [K16669]
ajuba (109508426): LIM domain-containing protein [K16682]
wtip (109513987): LIM domain-containing protein [K16682]
limd1a (109517651): LIM domain-containing protein [K16682]
nf2a (109525352): merlin isoform X1 [K16684]
nf2b (109532044): merlin-like isoform X1 [K16684]
wwc1 (109515306): protein KIBRA [K16685]
sav1 (109517408): scaffold protein salvador [K16686]
109509726: transcriptional coactivator YAP1 [K16687]
yap1 (109526208): transcriptional coactivator YAP1 [K16687]
109516205: FERM domain-containing protein 1 [K16821]
frmd6 (109517308): FERM domain-containing protein 6 [K16822]

The pathway described above: Hippo signaling pathway - multiple species - Hippocampus comes (tiger tail seahorse)
KEGG pathway hcq04392
Class: Environmental Information Processing > Signal transduction
